Peptidoglycan recycling in Klebsiella pneumoniae IS43

Class: Cell wall biogenesis. Proteins placed by automatic annotation (unreviewed entries).

Member: anhydro-N-acetylmuramic acid kinase (EC 2.7.1.170). Genes: anmK (W1DHT7)
  1,6-anhydro-N-acetyl-beta-muramate + ATP + H2O = N-acetyl-D-muramate 6-phosphate + ADP + H(+) [RHEA:24952]
Member: N-acetylmuramic acid 6-phosphate etherase (EC 4.2.1.126). Genes: murQ (W1DNZ1)
  N-acetyl-D-muramate 6-phosphate + H2O = N-acetyl-D-glucosamine 6-phosphate + (R)-lactate [RHEA:26410]
Other members. Genes: nagZ (W1DCB8)
